Vesicle trafficking > post-Golgi trafficking > vesicle tethering > GARP/EARP complexes > component VPS52/POK
Daucus carota, MapMan bin assignment (PLAZA 5.0)

Identifier: 22.3.4.8.2
Parent bin: Vesicle trafficking > post-Golgi trafficking > vesicle tethering > GARP/EARP complexes

Genes assigned to this bin (1):
- DCAR_024855
